thioredoxin pathway

Organism: Bifidobacterium breve 689b
Source: Bifidobacterium_breve_689b_PGDB PathoLogic 1.0 (computationally predicted pathway/genome database)

Steps:
1. an oxidized thioredoxin + NADPH + H+ => a reduced thioredoxin + NADP+ (EC 1.8.1.9; THIOREDOXIN-REDUCT-NADPH-RXN)
   enzyme: Thioredoxin reductase, encoded by trxB_1 (KFKCNJGC_00025), trxB_2 (KFKCNJGC_01980)
   follows step 2
2. a reduced thioredoxin + an oxidized electron carrier => an oxidized thioredoxin + a reduced two electron carrier (THIOREDOXIN-RXN)
   no enzyme is linked to this step in the database

Genes (2): trxB_1, trxB_2

Identifier: THIOREDOX-PWY
Pathway class: Reductant Biosynthesis
Evidence: computational
